Organism: Momordica charantia. Proteins placed by automatic annotation (unreviewed entries).

Sub-pathway: L-glutamate from 2-oxoglutarate and L-glutamine (NAD(+) route)
Step 1 of 1: glutamate synthase (NADH) (EC 1.4.1.14). Genes: LOC111011404 (A0A6J1CH78)
  2 L-glutamate + NAD(+) = L-glutamine + 2-oxoglutarate + NADH + H(+) [RHEA:13753]

Pathway: L-glutamate biosynthesis via GLT pathway (amino-acid biosynthesis) in Momordica charantia.
